One subsystem of EMBL GEMs Yangia pacifica DSM 26894, a genome-scale metabolic model of Yangia pacifica DSM 26894: 3 reactions and 3 genes.
The model file names no subsystems; reactions are grouped by the subsystem or pathway that their identifiers have in BiGG, VMH, KEGG or MetaCyc, so a group may be only a fragment of its pathway.

reaction | equation | compartment | EC | gene rule | PMID
HSDx | L-Homoserine + Nicotinamide adenine dinucleotide <=> L-Aspartate 4-semialdehyde + H+ + Nicotinamide adenine dinucleotide - reduced | cytosol | 1.1.1.3 | WP_092426727.1 | -
L-allo-Threonine Aldolase | L-Allo-threonine => Acetaldehyde + Glycine | cytosol | 4.1.2.5 | WP_092426052.1 or WP_092430816.1 | -
Threonine aldolase | L-Threonine => Acetaldehyde + Glycine | cytosol | 4.1.2.5 | WP_092426052.1 or WP_092430816.1 | -

Genes: WP_092426727.1, WP_092426052.1, WP_092430816.1

Subsystem: Glycine, serine, alanine, and threonine metabolism